Cationic antimicrobial peptide (CAMP) resistance - Pandoraea commovens
KEGG pathway pcom01503
Organism: Pandoraea commovens (Prokaryotes > Bacteria > Betaproteobacteria > Pandoraea)
The steps and any description are KEGG's general ones. This genome's genes are matched to them by orthology.
Class: Human Diseases > Drug resistance: antimicrobial

Cationic antimicrobial peptides (CAMPs) play an important role in host defense against microbial infection and are key components of the innate immune response. These are found among all classes of life ranging from prokaryotes to humans. In addition to the natural peptides, thousands of synthetic variants have been produced. CAMPs weaken the integrity of the bacterial inner and outer membranes and subsequently kill bacterial cells. On the other hand, bacteria have developed a number of mechanisms against CAMPs. These resistance mechanisms include decreased affinity to CAMPs by substitution of anionic cell surface constituents with cationic molecules; biosynthesis and crosslinking of cell envelope components; external trapping mechanisms that bind or neutralize the CAMPs by direct secretion of proteins, or the release of CAMPs binding molecules from the host cell surface; membrane efflux pumps; and production of peptidases.

Interactions and regulation (reference wiring, genes placed by orthology):
  Key: -> activation, -| inhibition, => induced expression, =| repressed expression, --- binding, -+- dissociation, ..> indirect effect, -/- lost interaction, ... state change.
  NTU39_08580 [acrA]/NTU39_12910 [acrA]/NTU39_19680 [acrA] --- NTU39_12915 [acrB]/NTU39_19675 [acrB]
  the complex of NTU39_08580 [acrA]/NTU39_12910 [acrA]/NTU39_19680 [acrA] + NTU39_12915 [acrB]/NTU39_19675 [acrB] --- NTU39_22970 [tolC]
  lpxA -> KDO2-lipid A

Genes:
  lpxA (NTU39_12190): acyl-ACP--UDP-N-acetylglucosamine O-acyltransferase [K00677; EC 2.3.1.129]
  NTU39_21315: N-acetylmuramoyl-L-alanine amidase [K01448; EC 3.5.1.28]
  NTU39_08580: efflux RND transporter periplasmic adaptor subunit [K03585]
  NTU39_12910: efflux RND transporter periplasmic adaptor subunit [K03585]
  NTU39_19680: efflux RND transporter periplasmic adaptor subunit [K03585]
  NTU39_02525: thiol:disulfide interchange protein DsbA/DsbL [K03673; EC 1.8.4.15]
  NTU39_10735: peptidylprolyl isomerase [K03767; EC 5.2.1.8]
  NTU39_19740: DegQ family serine endoprotease [K04771; EC 3.4.21.107]
  NTU39_22305: DegQ family serine endoprotease [K04771; EC 3.4.21.107]
  NTU39_11870: glycosyltransferase [K10012; EC 2.4.2.53]
  NTU39_22970: TolC family outer membrane protein [K12340]
  pagP (NTU39_08495): lipid IV(A) palmitoyltransferase PagP [K12973; EC 2.3.1.251]
  mprF (NTU39_25560): bifunctional lysylphosphatidylglycerol flippase/synthetase MprF [K14205; EC 2.3.2.3]
  NTU39_12915: efflux RND transporter permease subunit [K18138]
  NTU39_19675: efflux RND transporter permease subunit [K18138]
